Organism: Cupriavidus lacunae. Proteins placed by automatic annotation (unreviewed entries).

Sub-pathway: FAD from FMN
Step 1 of 1: FAD synthase (EC 2.7.7.2); riboflavin kinase (EC 2.7.1.26). Genes: DN412_36920 (A0A370NIM6), DN412_34830 (A0A370NJS7), DN412_01565 (A0A370P323)
  FMN + ATP + H(+) = FAD + diphosphate [RHEA:17237]
  riboflavin + ATP = FMN + ADP + H(+) [RHEA:14357]

Pathway: FAD biosynthesis (cofactor biosynthesis) in Cupriavidus lacunae.
